A KEGG organism pathway
Organism: Dictyoglomus thermophilum (Prokaryotes > Bacteria > Dictyoglomota > Dictyoglomus)
Derived from the reference map by orthology, which does not show that the pathway is active here.

## Reaction sequence 1 (genes listed for only part of it)
(1) Pantothenate => D-4'-Phosphopantothenate. ATP + Pantothenate <=> ADP + D-4'-Phosphopantothenate (R03018, EC 2.7.1.33). Catalysed by type III pantothenate kinase: DICTH_1095.
(2) D-4'-Phosphopantothenate => (R)-4'-Phosphopantothenoyl-L-cysteine. Reaction R04230 or R04231. No gene is listed for this step.
(3) (R)-4'-Phosphopantothenoyl-L-cysteine => Pantetheine 4'-phosphate. Reaction R03269. No gene is listed for this step.
(4) Pantetheine 4'-phosphate <=> Dephospho-CoA. ATP + Pantetheine 4'-phosphate <=> Diphosphate + Dephospho-CoA (R03035, EC 2.7.7.3). Catalysed by pantetheine-phosphate adenylyltransferase: coaD (DICTH_1014).
(5) Dephospho-CoA => CoA. ATP + Dephospho-CoA <=> ADP + CoA (R00130, EC 2.7.1.24). Catalysed by dephospho-CoA kinase: coaE (DICTH_0730).

## Further reactions
* L-Valine <=> 3-Methyl-2-oxobutanoic acid. L-Valine + 2-Oxoglutarate <=> 3-Methyl-2-oxobutanoic acid + L-Glutamate (R01214, EC 2.6.1.42). Catalysed by branched-chain amino acid aminotransferase: ilvE (DICTH_1250).
* CoA + Apo-[acyl-carrier protein] => Acyl-carrier protein + Adenosine 3',5'-bisphosphate. CoA + Apo-[acyl-carrier protein] <=> Adenosine 3',5'-bisphosphate + Acyl-carrier protein (R01625, EC 2.7.8.7). Catalysed by holo-[acyl-carrier protein] synthase: acpS (DICTH_0878).
* Pyruvate => (S)-2-Acetolactate. (S)-2-Acetolactate + CO2 <=> 2 Pyruvate (R00226, EC 2.2.1.6). Catalysed by acetolactate synthase I/II/III large subunit: ilvB (DICTH_1060); acetolactate synthase I/III small subunit: ilvN (DICTH_1061).
* (S)-2-Acetolactate => (R)-2,3-Dihydroxy-3-methylbutanoate. (R)-2,3-Dihydroxy-3-methylbutanoate + NADP+ <=> (S)-2-Acetolactate + NADPH + H+ (R04439, EC 1.1.1.86). Catalysed by ketol-acid reductoisomerase: ilvC (DICTH_1062).
* (R)-2,3-Dihydroxy-3-methylbutanoate => 3-Methyl-2-oxobutanoic acid. (R)-2,3-Dihydroxy-3-methylbutanoate <=> 3-Methyl-2-oxobutanoic acid + H2O (R04441, EC 4.2.1.9). Catalysed by dihydroxy-acid dehydratase: ilvD (DICTH_1644).
* Pantetheine => Pantetheine 4'-phosphate. ATP + Pantetheine <=> ADP + Pantetheine 4'-phosphate (R02971, EC 2.7.1.33). Catalysed by type III pantothenate kinase: DICTH_1095.
* N-((R)-Pantothenoyl)-L-cysteine => (R)-4'-Phosphopantothenoyl-L-cysteine. ATP + N-((R)-Pantothenoyl)-L-cysteine <=> ADP + (R)-4'-Phosphopantothenoyl-L-cysteine (R04391, EC 2.7.1.33). Catalysed by type III pantothenate kinase: DICTH_1095.

The pathway described above: Pantothenate and CoA biosynthesis - Dictyoglomus thermophilum
KEGG pathway dth00770
Class: Metabolism > Metabolism of cofactors and vitamins

## Modules complete in this genome
* Valine/isoleucine biosynthesis, pyruvate => valine / 2-oxobutanoate => isoleucine (M00019)
